Tetrahydrofolate biosynthesis in Micromonospora coxensis

Class: Cofactor biosynthesis. Proteins placed by automatic annotation (unreviewed entries).

Sub-pathway: 2-amino-4-hydroxy-6-hydroxymethyl-7,8-dihydropteridine diphosphate from 7,8-dihydroneopterin triphosphate
Step 3 of 4: dihydroneopterin aldolase (EC 4.1.2.25). Genes: GA0070614_2909 (A0A1C5IK74)
  7,8-dihydroneopterin = 6-hydroxymethyl-7,8-dihydropterin + glycolaldehyde [RHEA:10540]
Step 4 of 4: 2-amino-4-hydroxy-6-hydroxymethyldihydropteridine diphosphokinase (EC 2.7.6.3). Genes: GA0070614_2908 (A0A1C5IJL2)
  6-hydroxymethyl-7,8-dihydropterin + ATP = (7,8-dihydropterin-6-yl)methyl diphosphate + AMP + H(+) [RHEA:11412]

Sub-pathway: 7,8-dihydrofolate from 2-amino-4-hydroxy-6-hydroxymethyl-7,8-dihydropteridine diphosphate and 4-aminobenzoate
Step 1 of 2: dihydropteroate synthase (EC 2.5.1.15). Genes: GA0070614_2910 (A0A1C5IKW7)
  (7,8-dihydropterin-6-yl)methyl diphosphate + 4-aminobenzoate = 7,8-dihydropteroate + diphosphate [RHEA:19949]

Not placed at a step:
Other members. Genes: GA0070614_3864 (A0A1C5J2W6)
